Organism: Nocardiopsis aegyptia. Proteins placed by automatic annotation (unreviewed entries).

Member: trehalose-phosphatase (EC 3.1.3.12). Genes: HNR10_003833 (A0A7Z0EQB5)
  alpha,alpha-trehalose 6-phosphate + H2O = alpha,alpha-trehalose + phosphate [RHEA:23420]
Other members. Genes: HNR10_000149 (A0A7Z0J7Q4)

Pathway: trehalose biosynthesis (glycan biosynthesis) in Nocardiopsis aegyptia.
